Cyanoamino acid metabolism - Bidens hawaiensis
KEGG pathway bhw00460
Organism: Bidens hawaiensis (Eukaryotes > Plants > Eudicots > Daisy family)
Genes are placed on KEGG's reference pathway by orthology. The organism may not use every step.
Only part of this genome's gene assignments is listed here.
Class: Metabolism > Metabolism of other amino acids

[Reactions]
  Formamide => Ammonia. Formamide + H2O <=> Formate + Ammonia (R00524, EC 3.5.1.49). Catalysed by formamidase: 143622743.
  3-Cyano-L-alanine => L-Aspartate. 3-Cyano-L-alanine + 2 H2O <=> L-Aspartate + Ammonia (R00486, EC 3.5.5.4). Catalysed by beta-cyano-L-alanine hydratase/nitrilase: 143614364.
  3-Cyano-L-alanine => L-Asparagine. L-Asparagine <=> 3-Cyano-L-alanine + H2O (R01267, EC 3.5.5.4, 4.2.1.65). Catalysed by beta-cyano-L-alanine hydratase/nitrilase: 143614364.
  Dhurrin => (S)-4-Hydroxymandelonitrile. Dhurrin + H2O <=> (S)-4-Hydroxymandelonitrile + beta-D-Glucose (R10035, EC 3.2.1.21). Catalysed by beta-glucosidase: 143541214, 143589849; beta-glucosidase: 143548492, 143557507, 143569128; beta-glucosidase: 143531832, 143540029, 143588390.
  Prunasin => Mandelonitrile. Prunasin + H2O <=> Mandelonitrile + D-Glucose (R02558, EC 3.2.1.21). Catalysed by beta-glucosidase: 143541214, 143589849; beta-glucosidase: 143548492, 143557507, 143569128; beta-glucosidase: 143531832, 143540029, 143588390.
  Amygdalin => Prunasin. Prunasin + D-Glucose <=> Amygdalin + H2O (R02985, EC 3.2.1.21). Catalysed by beta-glucosidase: 143541214, 143589849; beta-glucosidase: 143548492, 143557507, 143569128; beta-glucosidase: 143531832, 143540029, 143588390.
  Lotaustralin => (2R)-2-Hydroxy-2-methylbutanenitrile. Lotaustralin + H2O <=> (2R)-2-Hydroxy-2-methylbutanenitrile + beta-D-Glucose (R10039, EC 3.2.1.21). Catalysed by beta-glucosidase: 143541214, 143589849; beta-glucosidase: 143548492, 143557507, 143569128; beta-glucosidase: 143531832, 143540029, 143588390.
  Linamarin => Acetone cyanohydrin. Linamarin + H2O <=> Acetone cyanohydrin + beta-D-Glucose (R10040, EC 3.2.1.21). Catalysed by beta-glucosidase: 143541214, 143589849; beta-glucosidase: 143548492, 143557507, 143569128; beta-glucosidase: 143531832, 143540029, 143588390.
